PHAs Metabolism in Rickettsia bellii RML369 C
Subsystem of EMBL GEMs Rickettsia bellii RML369 C, a genome-scale metabolic model of Rickettsia bellii RML369 C. It holds 16 reactions and 2 genes.
The model file names no subsystems; reactions are grouped by the subsystem or pathway that their identifiers have in BiGG, VMH, KEGG or MetaCyc, so a group may be only a fragment of its pathway.

1. 3 Hydroxyacyl ACPCoA Transacylase (3HAACOAT60)
   (R)-3-Hydroxyhexanoyl-[acyl-carrier protein] + Coenzyme A <-> Acyl carrier protein + (R)-Hydroxyhexanoyl-CoA  (cytosol)

2. PHAPC60
   (R)-Hydroxyhexanoyl-CoA + Medium-chain length Polyhydroxyalkanoate growing. -> Coenzyme A + C6:0-Medium-chain length Polyhydroxyalkanoate  (cytosol)
   Genes: WP_081423308.1

3. DPHAPC60
   Coenzyme A + C6:0-Medium-chain length Polyhydroxyalkanoate -> (R)-Hydroxyhexanoyl-CoA + Medium-chain length Polyhydroxyalkanoate growing.  (cytosol)

4. 3R  3 Hydroxyacyl CoANADP oxidoreductase (RHACOAR60), EC 1.1.1.36
   3-Oxohexanoyl-CoA + H+ + Nicotinamide adenine dinucleotide phosphate - reduced <-> Nicotinamide adenine dinucleotide phosphate + (R)-Hydroxyhexanoyl-CoA  (cytosol)
   Genes: WP_081423341.1

5. PHAPC100
   (R)-Hydroxydecanoyl-CoA + Medium-chain length Polyhydroxyalkanoate growing. -> Coenzyme A + C10:0-Medium-chain length Polyhydroxyalkanoate.  (cytosol)
   Genes: WP_081423308.1

6. DPHAPC100
   Coenzyme A + C10:0-Medium-chain length Polyhydroxyalkanoate. -> (R)-Hydroxydecanoyl-CoA + Medium-chain length Polyhydroxyalkanoate growing.  (cytosol)

7. PHAPC120
   (R)-3-Hydroxydodecanoyl-CoA + Medium-chain length Polyhydroxyalkanoate growing. -> Coenzyme A + C12:0-Medium-chain length Polyhydroxyalkanoate.  (cytosol)
   Genes: WP_081423308.1

8. DPHAPC120
   Coenzyme A + C12:0-Medium-chain length Polyhydroxyalkanoate. -> (R)-3-Hydroxydodecanoyl-CoA + Medium-chain length Polyhydroxyalkanoate growing.  (cytosol)

9. PHAPC121
   (R)-Hydroxydodecanoyl-5-en-CoA + Medium-chain length Polyhydroxyalkanoate growing. -> Coenzyme A + C12:1-Medium-chain length Polyhydroxyalkanoate.  (cytosol)
   Genes: WP_081423308.1

10. DPHAPC121
   Coenzyme A + C12:1-Medium-chain length Polyhydroxyalkanoate. -> (R)-Hydroxydodecanoyl-5-en-CoA + Medium-chain length Polyhydroxyalkanoate growing.  (cytosol)

11. PHAPC140
   (R)-3-hydroxytetradecanoyl-coa + Medium-chain length Polyhydroxyalkanoate growing. -> Coenzyme A + C14:0-Medium-chain length Polyhydroxyalkanoate.  (cytosol)
   Genes: WP_081423308.1

12. DPHAPC140
   Coenzyme A + C14:0-Medium-chain length Polyhydroxyalkanoate. -> (R)-3-hydroxytetradecanoyl-coa + Medium-chain length Polyhydroxyalkanoate growing.  (cytosol)

13. PHAPC141
   (R)-3-hydroxy-cis-myristol-7-eoyl-CoA + Medium-chain length Polyhydroxyalkanoate growing. -> Coenzyme A + C14:1-Medium-chain length Polyhydroxyalkanoate.  (cytosol)
   Genes: WP_081423308.1

14. DPHAPC141
   Coenzyme A + C14:1-Medium-chain length Polyhydroxyalkanoate. -> (R)-3-hydroxy-cis-myristol-7-eoyl-CoA + Medium-chain length Polyhydroxyalkanoate growing.  (cytosol)

15. PHAPC80
   (R)-Hydroxyoctanoyl-CoA + Medium-chain length Polyhydroxyalkanoate growing. -> Coenzyme A + C8:0-Medium-chain length Polyhydroxyalkanoate.  (cytosol)
   Genes: WP_081423308.1

16. DPHAPC80
   Coenzyme A + C8:0-Medium-chain length Polyhydroxyalkanoate. -> (R)-Hydroxyoctanoyl-CoA + Medium-chain length Polyhydroxyalkanoate growing.  (cytosol)

Genes: WP_081423308.1, WP_081423341.1